Pertussis - Pseudoduganella chitinolytica
KEGG pathway tct05133
Organism: Pseudoduganella chitinolytica (Prokaryotes > Bacteria > Betaproteobacteria > Pseudoduganella)
The steps and any description are KEGG's general ones. This genome's genes are matched to them by orthology.
Class: Human Diseases > Infectious disease: bacterial

Genes
- PX653_22995: HlyD family type I secretion periplasmic adaptor subunit [K11003]
- PX653_22990: peptidase domain-containing ABC transporter [K11004]
- PX653_19040: TolC family outer membrane protein [K12340]
